Peptidoglycan biosynthesis in Vagococcus teuberi

Class: Cell wall biogenesis. Proteins placed by automatic annotation (unreviewed entries).

Member: D-alanine--D-alanine ligase (EC 6.3.2.4). Genes: ddl (BHY08_00690, A0A1J0A3G3)
  2 D-alanine + ATP = D-alanyl-D-alanine + ADP + phosphate + H(+) [RHEA:11224]
Member: glutamate racemase (EC 5.1.1.3). Genes: murI (BHY08_06080, A0A1J0A696)
  L-glutamate = D-glutamate [RHEA:12813]
Member: UDP-N-acetylmuramoyl-L-alanine--D-glutamate ligase (EC 6.3.2.9). Genes: murD (BHY08_02710, A0A1J0A4J1)
  UDP-N-acetyl-alpha-D-muramoyl-L-alanine + D-glutamate + ATP = UDP-N-acetyl-alpha-D-muramoyl-L-alanyl-D-glutamate + ADP + phosphate + H(+) [RHEA:16429]
Member: UDP-N-acetylglucosamine 1-carboxyvinyltransferase (EC 2.5.1.7). Genes: murA (BHY08_03720, A0A1J0A510), murA (BHY08_06430, A0A1J0A6D5)
  phosphoenolpyruvate + UDP-N-acetyl-alpha-D-glucosamine = UDP-N-acetyl-3-O-(1-carboxyvinyl)-alpha-D-glucosamine + phosphate [RHEA:18681]
Member: phospho-N-acetylmuramoyl-pentapeptide-transferase (EC 2.7.8.13). Genes: mraY (BHY08_02705, A0A1J0A4G7)
  UDP-N-acetyl-alpha-D-muramoyl-L-alanyl-gamma-D-glutamyl-L-lysyl-D-alanyl-D-alanine + di-trans,octa-cis-undecaprenyl phosphate = Mur2Ac(oyl-L-Ala-gamma-D-Glu-L-Lys-D-Ala-D-Ala)-di-trans,octa-cis-undecaprenyl diphosphate + UMP [RHEA:21920]
Member: undecaprenyldiphospho-muramoylpentapeptide beta-N-acetylglucosaminyltransferase (EC 2.4.1.227). Genes: murG (BHY08_02715, A0A1J0A4L1)
  Mur2Ac(oyl-L-Ala-gamma-D-Glu-L-Lys-D-Ala-D-Ala)-di-trans,octa-cis-undecaprenyl diphosphate + UDP-N-acetyl-alpha-D-glucosamine = beta-D-GlcNAc-(1->4)-Mur2Ac(oyl-L-Ala-gamma-D-Glu-L-Lys-D-Ala-D-Ala)-di-trans,octa-cis-undecaprenyl diphosphate + UDP + H(+) [RHEA:23192]
Member: UDP-N-acetylmuramate--L-alanine ligase (EC 6.3.2.8). Genes: murC (BHY08_04960, A0A1J0A5P0)
  UDP-N-acetyl-alpha-D-muramate + L-alanine + ATP = UDP-N-acetyl-alpha-D-muramoyl-L-alanine + ADP + phosphate + H(+) [RHEA:23372]
Member: UDP-N-acetylmuramoyl-tripeptide--D-alanyl-D-alanine ligase (EC 6.3.2.10). Genes: murF (BHY08_00695, A0A1J0A3G1)
  D-alanyl-D-alanine + UDP-N-acetyl-alpha-D-muramoyl-L-alanyl-gamma-D-glutamyl-meso-2,6-diaminopimelate + ATP = UDP-N-acetyl-alpha-D-muramoyl-L-alanyl-gamma-D-glutamyl-meso-2,6-diaminopimeloyl-D-alanyl-D-alanine + ADP + phosphate + H(+) [RHEA:28374]
  UDP-N-acetyl-alpha-D-muramoyl-L-alanyl-gamma-D-glutamyl-L-lysine + D-alanyl-D-alanine + ATP = UDP-N-acetyl-alpha-D-muramoyl-L-alanyl-gamma-D-glutamyl-L-lysyl-D-alanyl-D-alanine + ADP + phosphate + H(+) [RHEA:16085]
Member: lipid II isoglutaminyl synthase (glutamine-hydrolyzing) (EC 6.3.5.13); glutaminase (EC 3.5.1.2). Genes: gatD (BHY08_07000, A0A1J0A6P4)
  beta-D-GlcNAc-(1->4)-Mur2Ac(oyl-L-Ala-gamma-D-Glu-L-Lys-D-Ala-D-Ala)-di-trans,octa-cis-undecaprenyl diphosphate + L-glutamine + ATP + H2O = beta-D-GlcNAc-(1->4)-Mur2Ac(oyl-L-Ala-D-isoglutaminyl-L-Lys-D-Ala-D-Ala)-di-trans,octa-cis-undecaprenyl diphosphate + L-glutamate + ADP + phosphate + H(+) [RHEA:57928]
  L-glutamine + H2O = L-glutamate + NH4(+) [RHEA:15889]
Member: lipid II isoglutaminyl synthase (glutamine-hydrolyzing) (EC 6.3.5.13). Genes: murT (BHY08_06995, A0A1J0A6M8)
  beta-D-GlcNAc-(1->4)-Mur2Ac(oyl-L-Ala-gamma-D-Glu-L-Lys-D-Ala-D-Ala)-di-trans,octa-cis-undecaprenyl diphosphate + L-glutamine + ATP + H2O = beta-D-GlcNAc-(1->4)-Mur2Ac(oyl-L-Ala-D-isoglutaminyl-L-Lys-D-Ala-D-Ala)-di-trans,octa-cis-undecaprenyl diphosphate + L-glutamate + ADP + phosphate + H(+) [RHEA:57928]
  beta-D-GlcNAc-(1->4)-Mur2Ac(oyl-L-Ala-gamma-D-Glu-L-Lys-D-Ala-D-Ala)-di-trans,octa-cis-undecaprenyl diphosphate + ATP = beta-D-GlcNAc-(1->4)-Mur2Ac(oyl-L-Ala-gamma-D-O-P-Glu-L-Lys-D-Ala-D-Ala)-di-trans,octa-cis-undecaprenyl diphosphate + ADP [RHEA:59488]
  beta-D-GlcNAc-(1->4)-Mur2Ac(oyl-L-Ala-gamma-D-O-P-Glu-L-Lys-D-Ala-D-Ala)-di-trans,octa-cis-undecaprenyl diphosphate + NH4(+) = beta-D-GlcNAc-(1->4)-Mur2Ac(oyl-L-Ala-D-isoglutaminyl-L-Lys-D-Ala-D-Ala)-di-trans,octa-cis-undecaprenyl diphosphate + phosphate + H(+) [RHEA:57932]
Other members. Genes: BHY08_00380 (A0A1J0A3B9), murE (BHY08_05245, A0A1J0A5U1), BHY08_10470 (A0A1J0A8C3)
